One subsystem of EMBL GEMs Leptolyngbya valderiana BDU 20041, a genome-scale metabolic model of Leptolyngbya valderiana BDU 20041: 4 reactions and 5 genes.
The model file names no subsystems; reactions are grouped by the subsystem or pathway that their identifiers have in BiGG, VMH, KEGG or MetaCyc, so a group may be only a fragment of its pathway.

- DCMP + H+ + H2O <=> DUMP + Ammonium in the cytosol. DCMP deaminase (EC 3.5.4.12), encoded by WP_082901870.1.
- DUMP + H+ + 5,10-Methylenetetrahydrofolate + NADPH => DTMP + NADP+ + 5,6,7,8-Tetrahydrofolate in the cytosol. Thymidylate synthase (FAD dependent) (EC 2.1.1.148), encoded by WP_063717428.1.
- CTP + H+ + H2O => Ammonium + UTP in the cytosol. DCTP deaminase (EC 3.5.4.13), encoded by WP_063714953.1 or WP_063716174.1.
- H+ + IDP + Phosphoenolpyruvate => ITP + Pyruvate in the cytosol. Pyruvate kinase(5) (EC 2.7.1.40), encoded by WP_017660354.1.

Subsystem: Pyrimidine metabolism